Organism: Arabidopsis thaliana
Source: MapMan bin assignment (Mercator4 X4, Ensembl Plants 39)

Genes assigned to this bin (54):
- AT3G51950 (Zinc finger (CCCH-type) family protein / RNA recognition motif (RRM)-containing protein)
- AT5G26749 (C2H2 and C2HC zinc fingers superfamily protein)
- FES1 (Zinc finger C-x8-C-x5-C-x3-H type family protein)
- OZF2 (Zinc finger C-x8-C-x5-C-x3-H type family protein)
- AT3G18640 (Zinc finger C-x8-C-x5-C-x3-H type family protein)
- AT5G56900 (CwfJ-like family protein / zinc finger (CCCH-type) family protein)
- AT3G06410 (Zinc finger C-x8-C-x5-C-x3-H type family protein)
- AT2G35430 (Zinc finger C-x8-C-x5-C-x3-H type family protein)
- AT5G12440 (CCCH-type zinc fingerfamily protein with RNA-binding domain-containing protein)
- AT1G04990 (Zinc finger C-x8-C-x5-C-x3-H type family protein)
- AT5G63260 (Zinc finger C-x8-C-x5-C-x3-H type family protein)
- AT1G66810 (Zinc finger C-x8-C-x5-C-x3-H type family protein)
- MAC5C (CCCH-type zinc fingerfamily protein with RNA-binding domain-containing protein)
- EMB1789 (CCCH-type zinc finger family protein)
- ZFWD1 (zinc finger WD40 repeat protein 1)
- AT1G19860 (Zinc finger C-x8-C-x5-C-x3-H type family protein)
- AT3G51180 (Zinc finger C-x8-C-x5-C-x3-H type family protein)
- AT3G21100 (RNA-binding (RRM/RBD/RNP motifs) family protein)
- CZF1 (zinc finger (CCCH-type) family protein)
- AT1G51520 (RNA-binding (RRM/RBD/RNP motifs) family protein)
- AT3G12130 (KH domain-containing protein / zinc finger (CCCH type) family protein)
- AT1G32360 (Zinc finger (CCCH-type) family protein)
- AT3G19360 (Zinc finger (CCCH-type) family protein)
- ZFN2 (zinc finger nuclease 2)
- MAC5B (CCCH-type zinc fingerfamily protein with RNA-binding domain-containing protein)
- OZF1 (CCCH-type zinc finger family protein)
- AT2G24830 (zinc finger (CCCH-type) family protein / D111/G-patch domain-containing protein)
- AT5G51980 (Transducin/WD40 repeat-like superfamily protein)
- AT3G48440 (Zinc finger C-x8-C-x5-C-x3-H type family protein)
- AT3G63450 (RNA-binding (RRM/RBD/RNP motifs) family protein)
- AT3G52980 (Zinc finger (CCCH-type) family protein / RNA recognition motif (RRM)-containing protein)
- ZFN1 (zinc finger protein 1)
- AT1G48195 (Zinc finger C-x8-C-x5-C-x3-H type family protein)
- AT5G66270 (Zinc finger C-x8-C-x5-C-x3-H type family protein)
- AT2G02160 (CCCH-type zinc finger family protein)
- AT5G49200 (WD-40 repeat family protein / zfwd4 protein (ZFWD4))
- AT1G29570 (Zinc finger C-x8-C-x5-C-x3-H type family protein)
- AT5G18550 (Zinc finger C-x8-C-x5-C-x3-H type family protein)
- ZFN3 (zinc finger nuclease 3)
- AT2G28450 (zinc finger (CCCH-type) family protein)
- AT5G12850 (CCCH-type zinc finger protein with ARM repeat domain-containing protein)
- ATCTH (Zinc finger C-x8-C-x5-C-x3-H type family protein)
- SZF1 (salt-inducible zinc finger 1)
- AT2G05160 (CCCH-type zinc fingerfamily protein with RNA-binding domain-containing protein)
- AT2G47850 (Zinc finger C-x8-C-x5-C-x3-H type family protein)
- SOM (Zinc finger C-x8-C-x5-C-x3-H type family protein)
- AT5G44260 (Zinc finger C-x8-C-x5-C-x3-H type family protein)
- AT3G21810 (Zinc finger C-x8-C-x5-C-x3-H type family protein)
- AT1G68200 (Zinc finger C-x8-C-x5-C-x3-H type family protein)
- PEI1 (Zinc finger C-x8-C-x5-C-x3-H type family protein)
- AT5G58620 (zinc finger (CCCH-type) family protein)
- OXS2 (CCCH-type zinc finger protein with ARM repeat domain-containing protein)
- AT5G06770 (KH domain-containing protein / zinc finger (CCCH type) family protein)
- AT5G40880 (WD-40 repeat family protein / zfwd3 protein (ZFWD3))

MapMan bin: RNA biosynthesis > transcriptional activation > C3H zinc finger transcription factor
Identifier: 15.7.16
Parent bin: RNA biosynthesis > transcriptional activation
